UDP-N-acetyl-alpha-D-glucosamine biosynthesis in Pacificibacter maritimus

Class: Nucleotide-sugar biosynthesis. Proteins placed by automatic annotation (unreviewed entries).

Sub-pathway: UDP-N-acetyl-alpha-D-glucosamine from N-acetyl-alpha-D-glucosamine 1-phosphate
Step 1 of 1: UDP-N-acetylglucosamine diphosphorylase (EC 2.7.7.23); glucosamine-1-phosphate N-acetyltransferase (EC 2.3.1.157). Genes: glmU (EDD53_0194, A0A3N4UU42)
  N-acetyl-alpha-D-glucosamine 1-phosphate + UTP + H(+) = UDP-N-acetyl-alpha-D-glucosamine + diphosphate [RHEA:13509]
  alpha-D-glucosamine 1-phosphate + acetyl-CoA = N-acetyl-alpha-D-glucosamine 1-phosphate + CoA + H(+) [RHEA:13725]
